# LOC105040114 targets

Organism: Elaeis guineensis
Source: PlantRegMap
Method: promoter scan with the factor's binding motif, no further support

Genes with the motif in their promoter (1022):
LOC105035659, LOC105042100, LOC105039223, LOC105040479, LOC105043516, LOC105057605, LOC105043050, LOC105038234, LOC105045519, LOC105037837, LOC105044635, LOC105032143, LOC105038009, LOC105052754, LOC105057462, LOC105037930, LOC105047678, LOC105032930, LOC105053580, LOC105053807, LOC105044534, LOC105044736, LOC105040873, LOC105044817, LOC105052170,
LOC105060820, LOC105046313, LOC105047976, LOC105045474, LOC105049044, LOC105059171, LOC105049988, LOC105059625, LOC105059943, LOC105060819, LOC105048608, LOC105055071, LOC105047989, LOC105055003, LOC105057612, LOC105055137, LOC105050161, LOC105050340, LOC105039543, LOC105033428, LOC105059992, LOC105048637, LOC105060829, LOC105055970, LOC105052302,
LOC105045545, LOC105040466, LOC105061478, LOC105056326, LOC105045709, LOC105047875, LOC105051085, LOC105032707, LOC105047773, LOC105039016, LOC105033717, LOC105049119, LOC105046857, LOC105056559, LOC105047675, LOC105039690, LOC105040661, LOC105045138, LOC105044446, LOC105034249, LOC105049504, LOC105057502, LOC105040625, LOC105052949, LOC105043252,
LOC105035481, LOC105032176, LOC105044460, LOC105056320, LOC105048795, LOC105048529, LOC105044791, LOC105048089, LOC105054636, LOC105048576, LOC105043752, LOC105044242, LOC105052218, LOC105045509, LOC105051201, LOC105057297, LOC105050811, LOC105032935, LOC105041675, LOC105059752, LOC105046233, LOC105052341, LOC105046092, LOC105051062, LOC105052744,
LOC105050338, LOC105037330, LOC105054151, LOC105059464, LOC105039873, LOC105036415, LOC105032801, LOC105055201, LOC105052022, LOC105034323, LOC105039266, LOC105043723, LOC105048987, LOC105057407, LOC105050082, LOC105039400, LOC105044356, LOC105032660, LOC105038383, LOC105049045, LOC105052270, LOC105039561, LOC105041773, LOC105052042, LOC105052338,
LOC105060415, LOC105038120, LOC105058769, LOC105032127, LOC105055189, LOC105036021, LOC105046366, LOC105035055, LOC105048351, LOC105053778, LOC105041224, LOC105049856, LOC105047586, LOC105038885, LOC105032830, LOC105039897, LOC105060491, LOC105049467, LOC105059132, LOC105040278, LOC105041637, LOC105055562, LOC105047253, LOC105055773, LOC105053145,
LOC105032534, LOC105060648, LOC105046802, LOC105047389, LOC105055339, LOC105035442, LOC105034334, LOC105039672, LOC105049385, LOC105059681, LOC105057703, LOC105045496, LOC105048969, LOC105058608, LOC105038099, LOC105044359, LOC105060966, LOC105061287, LOC105035460, LOC105039997, LOC105059738, LOC105060707, LOC105053036, LOC105046508, LOC105039170,
LOC105042768, LOC105054727, LOC105044363, LOC105032435, LOC105034856, LOC105049611, LOC105046971, LOC105041389, LOC105042081, LOC105041392, LOC105036673, LOC105042732, LOC105053177, LOC105040207, LOC105053612, LOC105038769, LOC105037794, LOC105061466, LOC105038053, LOC105051093, LOC105057397, LOC105058792, LOC105060505, LOC105059152, LOC105045798,
LOC105055276, LOC105047072, LOC105032653, LOC105059311, LOC105054415, LOC105042804, LOC105045972, LOC105038328, LOC105042207, LOC105061453, LOC105048622, LOC105056748, LOC105056815, LOC105035746, LOC105052847, LOC105037719, LOC105039022, LOC105048874, LOC105060278, LOC105032107, LOC105039334, LOC105060476, LOC105035881, LOC105059881, LOC105050994,
LOC105046609, LOC105036346, LOC105049935, LOC105032634, LOC105038246, LOC105040888, LOC105056519, LOC105035429, LOC105060393, LOC105046599, LOC105034012, LOC105059315, LOC105047486, LOC105038072, LOC105045031, LOC105049333, LOC105057715, LOC105055438, LOC105036314, LOC105044400, LOC105049878, LOC105049222, LOC105049478, LOC105053415, LOC105059613,
LOC105035284, LOC105049238, LOC105047427, LOC105053412, LOC105059227, LOC105052128, LOC105050331, LOC105051341, LOC105044389, LOC105034090, LOC105050152, LOC105041265, LOC105053230, LOC105052459, LOC105034151, LOC105043210, LOC105032668, LOC105034950, LOC105042911, LOC105054503, LOC105054723, LOC105046391, LOC105032178, LOC105039889, LOC105047809,
LOC105052257, LOC105051363, LOC105053212, LOC105046622, LOC105043133, LOC105044468, LOC105049480, LOC105057547, LOC105052522, LOC105042975, LOC105035142, LOC105048374, LOC105041656, LOC105060880, LOC105032064, LOC105057807, LOC105048954, LOC105059117, LOC105056948, LOC105037729, LOC105039533, LOC105049933, LOC105044287, LOC105036559, LOC105041203,
LOC105054670, LOC105060404, LOC105058845, LOC105047919, LOC105035148, LOC105042750, LOC105051992, LOC105043132, LOC105043726, LOC105059624, LOC105061186, LOC105043710, LOC105049436, LOC105035461, LOC105040137, LOC105058560, LOC105044880, LOC105059048, LOC105054532, LOC105032261, LOC105036710, LOC105033640, LOC105048266, LOC105044223, LOC105058439,
LOC105039187, LOC105035798, LOC105059590, LOC105054561, LOC105044553, LOC105042378, LOC105034001, LOC105056115, LOC105033143, LOC105049792, LOC105032760, LOC105038010, LOC105053377, LOC105053318, LOC105045988, LOC105044514, LOC105040178, LOC105057063, LOC105059050, LOC105050555, LOC105044940, LOC105060373, LOC105059765, LOC105051768, LOC105048962,
LOC105058340, LOC105044569, LOC105058896, LOC105035312, LOC105060831, LOC105053409, LOC105039471, LOC105047534, LOC105056090, LOC105040373, LOC105061030, LOC105048691, LOC105045852, LOC105042369, LOC105057886, LOC105042671, LOC105040445, LOC105055563, LOC105047385, LOC105039122, LOC105058728, LOC105054594, LOC105039821, LOC105032248, TRNAE-UUC,
LOC105056346, LOC105054922, LOC105033981, LOC105048126, LOC105041180, LOC105038349, LOC105060398, LOC105054013, LOC105055550, LOC105054502, LOC105039670, LOC105048072, LOC105061544, LOC105050547, LOC105058251, LOC105041819, LOC105061301, LOC105051603, LOC105040176, LOC105055053, LOC105034632, LOC105054928, LOC105055794, LOC105032213, LOC105054115,
LOC105051937, LOC105039614, LOC105046448, LOC105048311, LOC105043447, LOC105032858, LOC105048005, LOC105043706, LOC105049387, LOC105051230, LOC105035122, LOC105032041, LOC105052454, LOC105042415, LOC105034105, LOC105049839, LOC105041085, LOC105055445, LOC105059583, LOC105048513, LOC105050734, LOC105038415, LOC105054927, LOC105056913, LOC105045617,
LOC105042849, LOC105060974, LOC105048828, LOC105060714, LOC105050201, LOC105042889, LOC105033364, LOC105061140, LOC105046433, LOC105047893, LOC105053813, LOC105054178, LOC105060617, LOC105045971, LOC105046084, LOC105049900, LOC105051746, LOC105037085, LOC105053365, LOC105052875, LOC105043083, LOC105052038, LOC105045014, LOC105033515, LOC105038031,
LOC105059935, LOC105050695, LOC105050915, LOC105048419, LOC105057046, LOC105054729, LOC105046392, LOC105051189, LOC105040386, LOC105032625, LOC105033522, LOC105056785, LOC105057676, LOC105056554, LOC105055237, LOC105040363, LOC105047004, LOC105040424, LOC105045944, LOC105054936, LOC105048088, LOC105052509, LOC105050854, LOC105043795, LOC105055332,
LOC105046042, LOC105055409, LOC105037943, LOC105060497, LOC105044605, LOC105039224, LOC105060352, LOC105034011, LOC105046762, LOC105042113, LOC105036850, LOC105041168, LOC105047880, LOC105053805, LOC105047197, LOC105040777, LOC105038872, LOC105034538, LOC105060902, LOC105055040, LOC105054574, LOC105033169, LOC105043848, LOC105055359, LOC105052750,
LOC105052064, LOC105042087, LOC105058235, LOC105051717, LOC105042933, LOC105057838, LOC105051770, LOC105044905, LOC105043976, LOC105034593, LOC105051370, LOC105032749, LOC105033946, LOC105058111, LOC105060007, LOC105051229, LOC105038791, LOC105038113, LOC105038316, LOC105053650, LOC105046142, LOC105039761, LOC105053180, LOC105058460, LOC105038946,
LOC105057585, LOC105056026, LOC105054402, LOC105052305, LOC105052560, LOC105056573, LOC105039554, LOC105058862, LOC105045661, LOC105057705, LOC105048006, LOC105058734, LOC105043833, LOC105055907, LOC105061021, LOC105056243, LOC105041570, LOC105048307, LOC105055398, LOC105043677, LOC105047945, LOC105033325, LOC105047758, LOC105057414, LOC105056886,
LOC105058164, LOC105048329, LOC105041236, LOC105033559, LOC105032646, LOC105037968, LOC105040903, LOC105056437, LOC105037622, LOC105059026, LOC105056467, LOC105040020, LOC105047517, LOC105059893, LOC105059658, LOC105047589, LOC105032911, LOC105039967, LOC105035807, LOC105060666, LOC105058029, LOC105038090, LOC105036479, LOC105047104, LOC105041261,
LOC105056516, LOC105054982, LOC105044544, LOC105043002, LOC105033769, LOC105059007, LOC105040987, LOC105060017, LOC105057246, LOC105032996, LOC105034934, LOC105047281, LOC105032365, LOC105044208, LOC105053494, LOC105059376, LOC105046661, LOC105045412, LOC105055682, LOC105055677, LOC105039741, LOC105052702, LOC105048227, LOC105045265, LOC105047247,
LOC105041720, LOC105042993, LOC105050431, LOC105055381, LOC105048483, LOC105040291, LOC105059942, LOC105059676, LOC105053962, LOC105046424, LOC105059386, LOC105032389, LOC105054149, LOC105059149, LOC105045532, LOC105058457, LOC105042538, LOC105033071, LOC105032724, LOC105058008, LOC105049793, LOC105039791, LOC105043339, LOC105043980, LOC105056574,
LOC105058609, LOC105032327, LOC105042120, LOC105054512, LOC105052066, LOC105034235, LOC105045339, LOC105057085, LOC105043974, LOC105044128, LOC105050302, LOC105045841, LOC105033878, LOC105050962, LOC105053561, LOC105047743, LOC105057243, LOC105055051, LOC105036036, LOC105034612, LOC105044286, LOC105056098, LOC105050478, LOC105034694, LOC105042298,
LOC105048384, LOC105050008, TRNAL-AAG, LOC105037302, LOC105046666, LOC105042583, LOC105056347, LOC105044191, LOC105044027, LOC105044085, LOC105047524, LOC105046855, LOC105053621, LOC105042031, LOC105040539, LOC105038500, LOC105042062, LOC105051961, LOC105039347, LOC105033625, LOC105035125, LOC105048233, LOC105059927, LOC105039537, LOC105046935,
LOC105048629, LOC105050415, LOC105056702, LOC105057287, LOC105032962, LOC105034489, LOC105061518, LOC105061039, LOC105050748, LOC105038154, LOC105042500, LOC105036705, LOC105042213, LOC105042670, LOC105034046, LOC105039013, LOC105043231, LOC105047410, LOC105045095, LOC105054235, LOC105051925, LOC105040169, LOC105047530, LOC105040723, LOC105061107,
LOC105056298, LOC105051087, LOC105055032, LOC105040387, LOC105034418, LOC105041691, LOC105043078, LOC105046260, LOC105038959, LOC105032081, LOC105041202, LOC105048164, LOC105048493, LOC105041402, LOC105034642, LOC105051322, LOC105036989, LOC105035406, LOC105051679, LOC105047196, LOC105051828, LOC105046835, LOC105047922, LOC105038380, LOC105048652,
LOC105033474, LOC105043213, LOC105045741, LOC105059306, LOC105036973, LOC105042328, LOC105058065, LOC105052494, LOC105047885, LOC105040411, LOC105057194, LOC105057271, LOC105055835, LOC105053623, LOC105035440, LOC105047294, LOC105041011, LOC105059715, LOC105042211, LOC105058859, LOC105039600, LOC105060079, LOC105034530, LOC105038387, LOC105033138,
LOC105054393, LOC105057913, LOC105044343, LOC105039680, LOC105044465, LOC105039682, LOC105044311, LOC105051969, LOC105053303, LOC105037120, LOC105035254, LOC105058188, LOC105039113, LOC105052779, LOC105046441, LOC105042636, LOC105034797, LOC105049573, LOC105042864, LOC105057094, LOC105049835, LOC105049298, LOC105052963, LOC105035619, LOC105039916,
LOC105056338, LOC105051202, LOC105052445, LOC105052055, LOC105036392, LOC105044614, LOC105053074, LOC105047392, LOC105046701, LOC105050652, LOC105044237, LOC105043330, LOC105058933, LOC105053720, LOC105035702, LOC105042256, LOC105059521, LOC105041391, LOC105047459, LOC105053404, LOC105042297, LOC105032663, LOC105055073, LOC105049428, LOC105047863,
LOC105035349, LOC105035711, LOC105055624, LOC105057559, LOC105057589, LOC105047533, LOC105040490, LOC105050989, LOC105049629, LOC105055604, LOC105035285, LOC105038197, LOC105047169, LOC105040737, LOC105057393, LOC105054305, LOC105056432, LOC105053589, LOC105032257, LOC105040571, LOC105049061, LOC105058982, LOC105052991, LOC105036031, LOC105038497,
LOC105034608, LOC105057021, LOC105051854, LOC105052683, LOC105032037, LOC105057104, LOC105037717, LOC105038101, LOC105057588, LOC105042756, LOC105047376, LOC105052784, LOC105056310, LOC105055750, LOC105047480, LOC105047808, LOC105044939, LOC105037545, LOC105032205, LOC105052312, LOC105057925, LOC105043647, LOC105041365, LOC105048883, LOC105051463,
LOC105048121, LOC105039446, LOC105052241, LOC105034081, LOC105043961, LOC105055245, LOC105036993, LOC105041036, LOC105041668, LOC105044626, LOC105056055, LOC105042187, LOC105057693, LOC105036904, LOC105041424, LOC105058532, LOC105049334, LOC105052865, LOC105056650, LOC105049220, LOC105035599, LOC105044962, LOC105051740, LOC105052358, LOC105042917,
LOC105053816, LOC105042333, LOC105041519, LOC105046978, LOC105055554, LOC105055621, LOC105052763, LOC105043993, LOC105043672, LOC105055266, LOC105039709, LOC105052513, LOC105056257, LOC105045822, LOC105045264, LOC105046662, LOC105056532, LOC105060754, LOC105043502, LOC105040995, LOC105038547, LOC105032344, LOC105055177, LOC105054342, LOC105046587,
LOC105041369, LOC105052606, LOC105041721, LOC105042203, LOC105052300, LOC105051780, LOC105054634, LOC105053790, LOC105032151, LOC105058402, LOC105041816, LOC105054401, LOC105036083, LOC105035202, LOC105035907, LOC105056555, LOC105040271, LOC105052345, LOC105042456, LOC105038097, LOC105032456, LOC105041848, LOC105046073, LOC105033267, LOC105040365,
LOC105034676, LOC105050762, LOC105039006, LOC105043601, LOC105044478, LOC105033977, LOC105032050, LOC105059000, LOC105055136, LOC105054489, LOC105053741, LOC105042853, LOC105042084, LOC105059520, LOC105053590, LOC105040451, LOC105056182, LOC105048644, LOC105058112, LOC105057898, LOC105057073, LOC105046613, LOC105053461, LOC105061137, LOC105045815,
LOC105042027, LOC105032293, LOC105060560, LOC105033392, LOC105041607, LOC105043497, LOC105040191, LOC105050625, LOC105037051, LOC105050621, LOC105042733, LOC105047221, LOC105042397, LOC105049283, LOC105051002, LOC105038401, LOC105056630, LOC105061083, LOC105045152, LOC105035139, LOC105057202, LOC105053247, LOC105044119, LOC105038317, LOC105051898,
LOC105045699, LOC105043623, LOC105056043, LOC105050622, LOC105043927, LOC105038993, LOC105048429, LOC105048670, LOC105046331, LOC105044403, LOC105048707, LOC105059236, LOC105051400, LOC105046937, LOC105034746, LOC105050301, LOC105059803, LOC105057013, LOC105051016, LOC105042802, LOC105056707, LOC105040092, LOC105044599, LOC105045595, LOC105035051,
LOC105047606, LOC105032432, LOC105049789, LOC105061564, LOC105042436, LOC105046839, LOC105045989, LOC105049971, LOC105035241, LOC105054960, LOC105055029, LOC105037830, LOC105045384, LOC105045624, LOC105038576, LOC105060041, LOC105045591, LOC105035662, LOC105046686, LOC105050852, LOC105056657, LOC105033466

Product: transcription factor PHYTOCHROME INTERACTING FACTOR-LIKE 15
